Pathway: Arginine and proline metabolism - Ornithinimicrobium pratense
KEGG pathway serw00330
Organism: Ornithinimicrobium pratense (Prokaryotes > Bacteria > Actinomycetota > Ornithinimicrobium)
Projected from a reference pathway through KEGG orthologs, so not all of it need apply to this organism.
Class: Metabolism > Amino acid metabolism

Proline metabolism (module M00972, complete in this genome)
(1) L-Ornithine <=> L-Glutamate 5-semialdehyde. L-Ornithine + 2-Oxoglutarate <=> L-Glutamate 5-semialdehyde + L-Glutamate (R00667, EC 2.6.1.13). Catalysed by ornithine--oxo-acid transaminase: rocD (FY030_12160).
(2) L-Glutamate 5-semialdehyde <=> (S)-1-Pyrroline-5-carboxylate. L-Glutamate 5-semialdehyde <=> (S)-1-Pyrroline-5-carboxylate + H2O (R03314). Non-enzymatic.
(3) (S)-1-Pyrroline-5-carboxylate <=> L-Proline. L-Proline + NAD+ <=> (S)-1-Pyrroline-5-carboxylate + NADH + H+ (R01248, EC 1.5.1.2). Catalysed by pyrroline-5-carboxylate reductase: FY030_01885. Alternatively: L-Proline + NADP+ <=> (S)-1-Pyrroline-5-carboxylate + NADPH + H+ (R01251, EC 1.5.1.2). Catalysed by pyrroline-5-carboxylate reductase: FY030_01885.
(4) L-Proline => (S)-1-Pyrroline-5-carboxylate. L-Proline + Quinone <=> (S)-1-Pyrroline-5-carboxylate + Hydroquinone (R01253, EC 1.5.5.2). Catalysed by proline dehydrogenase: FY030_01880.

Proline biosynthesis, glutamate => proline (module M00015, complete in this genome)
(1) L-Glutamate => L-Glutamyl 5-phosphate. ATP + L-Glutamate <=> ADP + L-Glutamyl 5-phosphate (R00239, EC 2.7.2.11). Catalysed by glutamate 5-kinase: FY030_09540.
(2) L-Glutamyl 5-phosphate => L-Glutamate 5-semialdehyde. L-Glutamate 5-semialdehyde + Orthophosphate + NADP+ <=> L-Glutamyl 5-phosphate + NADPH + H+ (R03313, EC 1.2.1.41). Catalysed by glutamate-5-semialdehyde dehydrogenase: FY030_09535.
(3) L-Glutamate 5-semialdehyde <=> (S)-1-Pyrroline-5-carboxylate. L-Glutamate 5-semialdehyde <=> (S)-1-Pyrroline-5-carboxylate + H2O (R03314). Non-enzymatic.
(4) (S)-1-Pyrroline-5-carboxylate <=> L-Proline. Reaction R01251 (FY030_01885), as in step 3 of module M00972.

Further reactions
  N4-Acetylaminobutanal => 4-Acetamidobutanoate. N4-Acetylaminobutanal + NAD+ + H2O <=> 4-Acetamidobutanoate + NADH + H+ (R05050, EC 1.2.1.3). Catalysed by aldehyde dehydrogenase (NAD+): FY030_06990.
  L-Glutamate 5-semialdehyde => L-Glutamate. L-Glutamate 5-semialdehyde + NADP+ + H2O <=> L-Glutamate + NADPH + H+ (R13148, EC 1.2.1.88). Catalysed by 1-pyrroline-5-carboxylate dehydrogenase: pruA (FY030_04210).
  4-Guanidinobutanamide => 4-Guanidinobutanoate. 4-Guanidinobutanamide + H2O <=> 4-Guanidinobutanoate + Ammonia (R03180, EC 3.5.1.4). Catalysed by amidase: FY030_02805, FY030_12980.
  4-Aminobutyraldehyde => 4-Aminobutanoate. 4-Aminobutyraldehyde + NADP+ + H2O <=> 4-Aminobutanoate + NADPH + H+ (R01986, EC 1.2.1.3). Catalysed by aldehyde dehydrogenase (NAD+): FY030_06990.
  4-Aminobutyraldehyde => 4-Aminobutanoate. 4-Aminobutyraldehyde + NAD+ + H2O <=> 4-Aminobutanoate + NADH + H+ (R02549, EC 1.2.1.3). Catalysed by aldehyde dehydrogenase (NAD+): FY030_06990.
  Creatinine => N-Methylhydantoin. Creatinine + H2O <=> N-Methylhydantoin + Ammonia (R02922, EC 3.5.4.21). Catalysed by cytosine/creatinine deaminase: FY030_05345.
  N-Methylhydantoin <=> N-Carbamoylsarcosine. ATP + N-Methylhydantoin + 2 H2O <=> ADP + Orthophosphate + N-Carbamoylsarcosine (R03187, EC 3.5.2.14). Catalysed by N-methylhydantoinase A: FY030_02745; N-methylhydantoinase B: FY030_02740.
  L-Glutamate 5-semialdehyde => L-Glutamate. L-Glutamate 5-semialdehyde + NAD+ + H2O <=> L-Glutamate + NADH + H+ (R00245, EC 1.2.1.88). Catalysed by 1-pyrroline-5-carboxylate dehydrogenase: pruA.
  (S)-1-Pyrroline-5-carboxylate => L-Glutamate. (S)-1-Pyrroline-5-carboxylate + NAD+ + 2 H2O <=> L-Glutamate + NADH + H+ (R00707, EC 1.2.1.88). Catalysed by 1-pyrroline-5-carboxylate dehydrogenase: pruA.
  L-1-Pyrroline-3-hydroxy-5-carboxylate => Hydroxyproline. Hydroxyproline + NAD+ <=> L-1-Pyrroline-3-hydroxy-5-carboxylate + NADH + H+ (R03291, EC 1.5.1.2). Catalysed by pyrroline-5-carboxylate reductase: FY030_01885.
  L-1-Pyrroline-3-hydroxy-5-carboxylate => Hydroxyproline. Hydroxyproline + NADP+ <=> L-1-Pyrroline-3-hydroxy-5-carboxylate + NADPH + H+ (R03293, EC 1.5.1.2). Catalysed by pyrroline-5-carboxylate reductase: FY030_01885.
  L-4-Hydroxyglutamate semialdehyde => L-erythro-4-Hydroxyglutamate. L-erythro-4-Hydroxyglutamate + NADH + H+ <=> L-4-Hydroxyglutamate semialdehyde + NAD+ + H2O (R05051, EC 1.2.1.88). Catalysed by 1-pyrroline-5-carboxylate dehydrogenase: pruA.
  L-erythro-4-Hydroxyglutamate => (4R)-4-Hydroxy-2-oxoglutarate. L-erythro-4-Hydroxyglutamate + 2-Oxoglutarate <=> (4R)-4-Hydroxy-2-oxoglutarate + L-Glutamate (R05052, EC 2.6.1.1). Catalysed by aspartate aminotransferase: FY030_12045, FY030_13885.
  L-1-Pyrroline-3-hydroxy-5-carboxylate => L-erythro-4-Hydroxyglutamate. L-1-Pyrroline-3-hydroxy-5-carboxylate + NAD+ + 2 H2O <=> L-erythro-4-Hydroxyglutamate + NADH + H+ (R04444, EC 1.2.1.88). Catalysed by 1-pyrroline-5-carboxylate dehydrogenase: pruA.
  L-1-Pyrroline-3-hydroxy-5-carboxylate => L-erythro-4-Hydroxyglutamate. L-1-Pyrroline-3-hydroxy-5-carboxylate + NADP+ + 2 H2O <=> L-erythro-4-Hydroxyglutamate + NADPH + H+ (R04445, EC 1.2.1.88). Catalysed by 1-pyrroline-5-carboxylate dehydrogenase: pruA.
  Peptide => L-Proline. Peptide + H2O <=> L-Proline + Peptide (R00135, EC 3.4.11.5). Catalysed by proline iminopeptidase: FY030_03545.

Modules complete in this genome
  Proline biosynthesis, glutamate => proline (M00015)
  Proline degradation, proline => glutamate (M00970)
  Proline metabolism (M00972)
